Glycolysis and gluconeogenesis
Organism: Canis familiaris. WikiPathways WP534.
This pathway was inferred from Homo sapiens pathway WP534.gpml (WP534_r141823) with a 93.0% conversion rate.
Classified as: gluconeogenesis pathway; glycolysis pathway; citric acid cycle pathway; glycolysis/gluconeogenesis pathway

Glycolysis is the metabolic pathway that converts glucose C6H12O6, into pyruvate, CH3COCOO- and H+. The free energy released in this process is used to form the ATP and NADH.
Gluconeogenesis is a metabolic pathway that results in the generation of glucose from non-carbohydrate carbon substrates such as pyruvate, lactate, glycerol, glucogenic amino acids, and fatty acids.
Description adapted from Wikipedia.

Proteins on this pathway have targeted assays available via the CPTAC Assay Portal.

Interactions (the order is not curated; it follows the arrows of the diagram):
1. Glucose -> Glucose (stimulated by (SLC2A4, SLC2A1, SLC2A2, SLC2A5 (LOC489640), SLC2A3))
2. Glucose => Glucose-6P (catalysed by (GCK, HK2, HK3, HK1))
3. Glucose-6P => Glucose (catalysed by G6PC1)
4. Glucose-6P <-> [Pentose phosphate pathway]
5. Glucose-6P => Glucose-6P (open) (catalysed by PGI)
6. Glucose-6P -> [Glycogen metabolism]
7. Glucose-6P => Fructose 6P
8. Glucose-6P (open) => Fructose 6P (open) (catalysed by PGI)
9. Fructose 6P (open) => Fructose 6P (catalysed by PGI)
10. Fructose 6P => Glucose-6P (catalysed by GPI)
11. Fructose 6P => Fructose-1,6BP (catalysed by (PFKM, PFKP, PFKL))
12. Fructose-1,6BP => Fructose 6P (catalysed by (FBP1, FBP2))
13. Fructose-1,6BP => Glyceraldehyde 3P + Dihydroxyacetone-P (catalysed by (ALDOB, ALDOC, ALDOA))
14. Glyceraldehyde 3P => Fructose-1,6BP (catalysed by (ALDOB, ALDOC, ALDOA))
15. Glyceraldehyde 3P => Dihydroxyacetone-P
16. Glyceraldehyde 3P => 1,3BP-Glycerate (catalysed by GAPDH)
17. Dihydroxyacetone-P => Glyceraldehyde 3P (catalysed by TPI1)
18. Dihydroxyacetone-P -> [Triglyceride synthesis]
19. 1,3BP-Glycerate => Glyceraldehyde 3P (catalysed by GAPDH)
20. 1,3BP-Glycerate => 3P-Glycerate (catalysed by (PGK2, PGK1))
21. 3P-Glycerate => 1,3BP-Glycerate (catalysed by (PGK2, PGK1))
22. 3P-Glycerate => 2P-Glycerate (catalysed by PI4K2A (PGAM1):PGAM2 complex)
23. 2P-Glycerate => 3P-Glycerate (catalysed by PI4K2A (PGAM1):PGAM2 complex)
24. 2P-Glycerate => P-enolpyruvate (catalysed by ENO3:ENO2:ENO1 complex)
25. P-enolpyruvate => 2P-Glycerate (catalysed by ENO3:ENO2:ENO1 complex)
26. P-enolpyruvate => Pyruvate (catalysed by (PKM1, PKM2, PKLR))
27. Pyruvate -> Pyruvate (catalysed by MPC1:MPC2 complex)
28. Pyruvate => Lactate (catalysed by LDHA:LDHB (LOC609911):LDHAL6B:LDHC complex)
29. Pyruvate -> Oxaloacetate (catalysed by PC)
30. Pyruvate => Acetyl-CoA (catalysed by DLAT:PDHA1:DLD complex)
31. Oxaloacetate => Aspartate (catalysed by GOT2)
32. Oxaloacetate => Malate (catalysed by MDH2)
33. Aspartate => Oxaloacetate (catalysed by GOT2)
34. Malate => Oxaloacetate (catalysed by MDH2)
35. Acetyl-CoA -> [TCA cycle]
36. [TCA cycle] -> Malate (dashed line)
37. Lactate => Pyruvate (catalysed by LDHA:LDHB (LOC609911):LDHAL6B:LDHC complex)
38. Gluconeogenesis => Gluconeogenesis
39. Aspartate <-> Aspartate
40. Aspartate => Oxaloacetate (catalysed by GOT1)
41. Oxaloacetate => Aspartate (catalysed by GOT1)
42. Oxaloacetate => P-enolpyruvate (catalysed by PCK1)
43. Oxaloacetate => Malate (catalysed by MDH1)
44. Malate => Oxaloacetate (catalysed by MDH1)
45. Malate <-> Malate

Genes and proteins (46): MDH2, TPI1, PCK1, PKM1, SLC2A4, MDH1, GAPDH, LDHA, SLC2A1, LOC609911, ENO3, PGAM1, PFKM, LDHAL6B, ENO2, DLAT, PGK2, SLC2A2, PFKP, PGK1, MPC1, G6PC1, PDHA1, ALDOB, PKM2, ENO1, GCK, PC, LDHC, PFKL, LOC489640, FBP1, HK2, ALDOC, PGAM2, GOT2, PKLR, FBP2, ALDOA, HK3, SLC2A3, MPC2, HK1, GOT1, DLD, GPI

Metabolites: Glucose, Oxaloacetate, Glyceraldehyde 3P, Pyruvate, 1,3BP-Glycerate, Lactate, P-enolpyruvate, Fructose 6P, Fructose-1,6BP, Malate, Acetyl-CoA, Aspartate, 3P-Glycerate, 2P-Glycerate, Glucose-6P, Dihydroxyacetone-P, Glucose-6P (open), Fructose 6P (open)

Linked pathways: Pentose phosphate pathway; Glycogen metabolism; Triglyceride synthesis; TCA cycle
Diagram labels: Cytosol; Mitochondrion
Notes on components:
- G6PC1: Not present in brain and muscle, so those organs can not produce their own glucose in the gluconeogenesis pathway
- GCK: Gck is mainly active in liver
- Glucose-6P: Glucose-6-Phosphate (2-)
- Glucose-6P (open): D-Glucose-6-Phosphate (2-) open form
- PGI: phosphoglucose isomerase (PGI)
- Fructose 6P (open): fructose-6-phosphate (2-) open form
- GPI: glucose-6-phosphate isomerase
References:
- Bricker DK et al. (2012) A mitochondrial pyruvate carrier required for pyruvate uptake in yeast, Drosophila, and humans. Science. PMID 22628558